MapMan bin: RNA biosynthesis > RNA polymerase II-dependent transcription > transcription initiation > TATA box-binding protein (TBP) regulation > TBP-associated factor (MOT1)
Species: Spirodela polyrhiza
Database: MapMan bin assignment (PLAZA 5.0)
Identifier: 15.3.3.6.2
Parent bin: RNA biosynthesis > RNA polymerase II-dependent transcription > transcription initiation > TATA box-binding protein (TBP) regulation

Genes assigned to this bin (1):
- Spipo30G0003600
